# Ribosome - Prosopis cineraria
KEGG pathway pcin03010
Organism: Prosopis cineraria (Eukaryotes > Plants > Eudicots > Pea family)
Projected from a reference pathway through KEGG orthologs, so not all of it need apply to this organism.
Class: Genetic Information Processing > Translation

[Genes]
  129307947: 30S ribosomal protein S1, chloroplastic [K02945]
  129313679: protein PIGMENT DEFECTIVE 338, chloroplastic [K02945]
  129294389: 30S ribosomal protein S2, chloroplastic-like [K02967]
  129297771: 30S ribosomal protein S2, chloroplastic-like [K02967]
  129297776: LOW QUALITY PROTEIN: 30S ribosomal protein S2, chloroplastic-like [K02967]
  rps2 (55764215): ribosomal protein S2 [K02967]
  129294840: ribosomal protein S3, mitochondrial-like [K02982]
  rps3 (55764281): ribosomal protein S3 [K02982]
  129294850: ribosomal protein S4, mitochondrial [K02986]
  rps4 (55764238): ribosomal protein S4 [K02986]
  129307672: transcriptional regulator IFH1 [K02988]
  129304457: LOW QUALITY PROTEIN: 30S ribosomal protein S5, chloroplastic [K02988]
  129310588: 30S ribosomal protein S6 alpha, chloroplastic [K02990]
  129317049: uncharacterized protein LOC129317049 [K02990]
  rps7 (55764289): ribosomal protein S7 [K02992]
  rps7 (55764322): ribosomal protein S7 [K02992]
  rps8 (55764278): ribosomal protein S8 [K02994]
  129318523: 30S ribosomal protein S9, mitochondrial [K02996]
  129302339: 30S ribosomal protein S9, chloroplastic [K02996]
  129300583: uncharacterized protein LOC129300583 [K02946]
  129291190: LOW QUALITY PROTEIN: probable ribosomal protein S11, mitochondrial [K02948]
  rps11 (55764276): ribosomal protein S11 [K02948]
  129290043: probable ribosomal protein S11, mitochondrial [K02948]
  129290046: probable ribosomal protein S11, mitochondrial [K02948]
  129294884: ribosomal protein S12, mitochondrial [K02950]
  rps12 (55764331): ribosomal protein S12 [K02950]
  rps12 (55764268): ribosomal protein S12 [K02950]
  129294658: 30S ribosomal protein S13, chloroplastic [K02952]
  129308113: small ribosomal subunit protein S13, mitochondrial-like [K02952]
  129294834: ribosomal protein S14, mitochondrial [K02954]
  rps14 (55764233): ribosomal protein S14 [K02954]
  rps15 (55764311): ribosomal protein S15 [K02956]
  129320070: 30S ribosomal protein S16-2, chloroplastic/mitochondrial-like [K02959]
  129297774: 30S ribosomal protein S16, chloroplastic [K02959]
  rps16 (55764205): ribosomal protein S16 [K02959]
  129315813: 30S ribosomal protein S16-2, chloroplastic/mitochondrial-like [K02959]
  129291204: uncharacterized protein LOC129291204 [K02961]
  129298362: 30S ribosomal protein S17, chloroplastic-like [K02961]
  129288958: 30S ribosomal protein S17, chloroplastic-like [K02961]
  rps18 (55764266): ribosomal protein S18 [K02963]
  129294868: ribosomal protein S19, mitochondrial-like [K02965]
  rps19 (55764282): ribosomal protein S19 [K02965]
  129316295: 30S ribosomal protein S20, chloroplastic [K02968]
  129291750: uncharacterized protein LOC129291750 [K02970]
  129305312: 40S ribosomal protein S2-4-like [K02981]
  129306461: 40S ribosomal protein S2-3-like [K02981]
  129304373: 40S ribosomal protein S2-3-like [K02981]
  129292580: 40S ribosomal protein S3-3-like [K02985]
  129309368: 40S ribosomal protein S3-3 [K02985]
  129298095: 40S ribosomal protein S3-3 [K02985]
  129288561: 40S ribosomal protein S3-3-like [K02985]
  129319460: 40S ribosomal protein S3a-like [K02984]
  129319651: 40S ribosomal protein S3a-like [K02984]
  129320777: 40S ribosomal protein S3a-like [K02984]
  129308654: 40S ribosomal protein S3a [K02984]
  129288423: 40S ribosomal protein S4-3 isoform X1 [K02987]
  129290795: 40S ribosomal protein S4-3-like [K02987]
  129290796: 40S ribosomal protein S4-3-like [K02987]
  129317872: 40S ribosomal protein S5-like [K02989]
  129306322: 40S ribosomal protein S5-like [K02989]
  129300534: 40S ribosomal protein S5 [K02989]
  129303398: 40S ribosomal protein S5-like [K02989]
  129320395: 40S ribosomal protein S6-like [K02991]
  129310992: 40S ribosomal protein S6-like [K02991]
  129285989: 40S ribosomal protein S6 [K02991]
  129301059: 40S ribosomal protein S6-like [K02991]
  129293107: 40S ribosomal protein S7-like [K02993]
  129308409: 40S ribosomal protein S7 [K02993]
  129302947: 40S ribosomal protein S8 [K02995]
  129302948: 40S ribosomal protein S8-like [K02995]
  129320514: 40S ribosomal protein S9-2-like [K02997]
  129310019: 40S ribosomal protein S9-2 [K02997]
  129298979: 40S ribosomal protein S10-1-like [K02947]
  129311738: 40S ribosomal protein S10-1-like [K02947]
  129318775: 40S ribosomal protein S11-like [K02949]
  129320098: 40S ribosomal protein S11-like [K02949]
  129309142: 40S ribosomal protein S11 [K02949]
  129291231: 40S ribosomal protein S12-like [K02951]
  129309486: 40S ribosomal protein S12-like [K02951]
  129299390: 40S ribosomal protein S12-like isoform X1 [K02951]
  129307057: 40S ribosomal protein S13 [K02953]
  129311391: 40S ribosomal protein S13-like [K02953]
  129288579: 40S ribosomal protein S13 [K02953]
  129306479: 40S ribosomal protein S14 [K02955]
  129286004: 40S ribosomal protein S14 [K02955]
  129311784: 40S ribosomal protein S15 [K02958]
  129286622: 40S ribosomal protein S15-like [K02958]
  129301107: 40S ribosomal protein S15 [K02958]
  129293271: 40S ribosomal protein S15a [K02957]
  129309256: 40S ribosomal protein S15a [K02957]
  129312792: 40S ribosomal protein S15a-5-like [K02957]
  129316406: 40S ribosomal protein S15a-like [K02957]
  129293392: 40S ribosomal protein S16-like [K02960]
  129293539: 40S ribosomal protein S16 [K02960]
  129305838: 40S ribosomal protein S17-like [K02962]
  129307482: 40S ribosomal protein S17-like [K02962]
  129307483: 40S ribosomal protein S17-like [K02962]
  129296337: 40S ribosomal protein S17-like [K02962]
  129296338: 40S ribosomal protein S17-like [K02962]
  129320657: 40S ribosomal protein S18 [K02964]
  129284518: 40S ribosomal protein S18-like [K02964]
  129306950: LOW QUALITY PROTEIN: 40S ribosomal protein S19-3-like [K02966]
  129295014: 40S ribosomal protein S19-3-like [K02966]
  129313585: 40S ribosomal protein S19-3-like [K02966]
  129316184: 40S ribosomal protein S19-3-like [K02966]
  129298816: 40S ribosomal protein S20-2-like [K02969]
  129313795: 40S ribosomal protein S20-2-like [K02969]
  129316001: 40S ribosomal protein S20-2 [K02969]
  129320157: 40S ribosomal protein S21-2-like isoform X1 [K02971]
  129307896: 40S ribosomal protein S21-2-like [K02971]
  129309552: 40S ribosomal protein S21 [K02971]
  129298967: 40S ribosomal protein S21-2 [K02971]
  129305979: 40S ribosomal protein S23 [K02973]
  129322779: 40S ribosomal protein S23 [K02973]
  129299518: 40S ribosomal protein S23 [K02973]
  129313198: 40S ribosomal protein S23-2-like [K02973]
  129306635: 40S ribosomal protein S24-1 [K02974]
  129303496: 40S ribosomal protein S24-1-like [K02974]
  129293364: 40S ribosomal protein S25 [K02975]
  129285948: 40S ribosomal protein S25-like [K02975]
  129294303: 40S ribosomal protein S26-2-like [K02976]
  129303330: 40S ribosomal protein S26-1 [K02976]
  129306493: 40S ribosomal protein S27-2-like [K02978]
  129308160: 40S ribosomal protein S27-2-like [K02978]
  129286724: 40S ribosomal protein S27-2 [K02978]
  129306384: ubiquitin-40S ribosomal protein S27a [K02977]
  129322975: ubiquitin-40S ribosomal protein S27a-like [K02977]
  129298351: ubiquitin-40S ribosomal protein S27a-like [K02977]
  129311308: ubiquitin-40S ribosomal protein S27a-like [K02977]
  129306792: 40S ribosomal protein S28-1 [K02979]
  129323126: 40S ribosomal protein S28-1-like [K02979]
  129306744: 40S ribosomal protein S29 [K02980]
  129295133: 40S ribosomal protein S29 [K02980]
  129290354: 40S ribosomal protein S29 [K02980]
  129293893: 40S ribosomal protein S30 [K02983]
  129295238: 40S ribosomal protein S30 [K02983]
  129312430: 40S ribosomal protein S30 [K02983]
  129312470: 40S ribosomal protein S30 [K02983]
  129317106: 40S ribosomal protein S30 [K02983]
  129313511: 40S ribosomal protein SA-like [K02998]
  129316402: 40S ribosomal protein SA-like [K02998]
  129312462: 50S ribosomal protein L1, chloroplastic-like [K02863]
  129314812: 50S ribosomal protein L1, chloroplastic [K02863]
  129294878: LOW QUALITY PROTEIN: 50S ribosomal protein L2, chloroplastic-like [K02886]
  129297773: 50S ribosomal protein L2, chloroplastic [K02886]
  rpl2 (55764283): ribosomal protein L2 [K02886]
  rpl2 (55764328): ribosomal protein L2 [K02886]
  129317827: 50S ribosomal protein L3-2, mitochondrial [K02906]
  129287493: 50S ribosomal protein L3, chloroplastic [K02906]
  129297374: 50S ribosomal protein L4, chloroplastic-like [K02926]
  129285314: uncharacterized protein LOC129285314 [K02926]
  129288201: 50S ribosomal protein L4, chloroplastic-like [K02926]
  129287742: 50S ribosomal protein L5, chloroplastic [K02931]
  129312446: 50S ribosomal protein L6, chloroplastic [K02933]
  129288560: 60S ribosomal protein L6, mitochondrial [K02933]
  129291391: uncharacterized protein LOC129291391 [K02935]
  129318551: uncharacterized protein LOC129318551 [K02935]
  129320610: uncharacterized protein LOC129320610 [K02935]
  129321788: 50S ribosomal protein L12, chloroplastic [K02935]
  129296317: uncharacterized protein LOC129296317 [K02935]
  129312634: uncharacterized protein LOC129312634 [K02935]
  129301367: uncharacterized protein LOC129301367 [K02935]
  129315233: uncharacterized protein LOC129315233 [K02935]
  129296359: uncharacterized protein LOC129296359 [K02939]
  129302194: uncharacterized protein LOC129302194 [K02939]
  129316085: 50S ribosomal protein L9, chloroplastic [K02939]
  129292793: 50S ribosomal protein L10, chloroplastic [K02864]
  129317597: 54S ribosomal protein L19, mitochondrial-like [K02867]
  129306984: 54S ribosomal protein L19, mitochondrial-like [K02867]
  129323011: 50S ribosomal protein L11, chloroplastic [K02867]
  129313536: 50S ribosomal protein L13, chloroplastic-like [K02871]
  129302476: uncharacterized protein LOC129302476 [K02871]
  129314979: 50S ribosomal protein L13, chloroplastic-like isoform X1 [K02871]
  rpl14 (55764279): ribosomal protein L14 [K02874]
  129314642: 50S ribosomal protein HLP, mitochondrial-like isoform X1 [K02874]
  129308000: LOW QUALITY PROTEIN: uncharacterized protein LOC129308000 [K02876]
  129310817: 50S ribosomal protein L15, chloroplastic [K02876]
  rpl16 (55764280): ribosomal protein L16 [K02878]
  129318338: LOW QUALITY PROTEIN: 50S ribosomal protein L17, chloroplastic [K02879]
  129309347: uncharacterized protein LOC129309347 [K02879]
  129320539: LOW QUALITY PROTEIN: uncharacterized protein LOC129320539 [K02881]
  129316283: uncharacterized protein LOC129316283 isoform X1 [K02881]
  129321704: 50S ribosomal protein L19-1, chloroplastic [K02884]
  129299128: 50S ribosomal protein L19, chloroplastic-like [K02884]
  129314528: 50S ribosomal protein L19, chloroplastic-like [K02884]
  129318717: uncharacterized protein LOC129318717 [K02887]
  rpl20 (55764267): ribosomal protein L20 [K02887]
  129299909: uncharacterized protein LOC129299909 [K02887]
  129317059: uncharacterized protein LOC129317059 [K02887]
  129308020: 50S ribosomal protein L21, chloroplastic [K02888]
  129304752: 50S ribosomal protein L21, mitochondrial [K02888]
  129292989: 50S ribosomal protein L22, chloroplastic-like [K02890]
  129285018: uncharacterized protein LOC129285018 isoform X1 [K02890]
  129319772: uncharacterized protein LOC129319772 [K02892]
  rpl23 (55764284): ribosomal protein L23 [K02892]
  rpl23 (55764327): ribosomal protein L23 [K02892]
  129315926: uncharacterized protein LOC129315926 [K02892]
  129292238: uncharacterized protein LOC129292238 [K02895]
  129316152: 50S ribosomal protein L24, chloroplastic [K02895]
  129308296: uncharacterized protein LOC129308296 [K02897]
  129311663: uncharacterized protein LOC129311663 [K02897]
  129296669: uncharacterized protein LOC129296669 [K02899]
  129298403: 50S ribosomal protein L27, chloroplastic-like [K02899]
  129314279: uncharacterized protein LOC129314279 [K02899]
  129305028: uncharacterized protein LOC129305028 [K02902]
  129319824: 50S ribosomal protein L28, chloroplastic-like [K02902]
  129309656: 50S ribosomal protein L28, chloroplastic-like [K02902]
  129307642: 50S ribosomal protein L29, chloroplastic [K02904]
  129317957: uncharacterized protein LOC129317957 [K02907]
  129305178: 50S ribosomal protein L31, chloroplastic [K02909]
  129322764: uncharacterized protein LOC129322764 isoform X1 [K02911]
  rpl32 (55764301): ribosomal protein L32 [K02911]
  129322744: uncharacterized protein LOC129322744 [K02913]
  rpl33 (55764265): ribosomal protein L33 [K02913]
  129290134: LOW QUALITY PROTEIN: uncharacterized protein LOC129290134 [K02913]
  129286674: 50S ribosomal protein L34, chloroplastic-like [K02914]
  129301346: 50S ribosomal protein L34, chloroplastic-like [K02914]
  129289685: uncharacterized protein LOC129289685 [K02914]
  129290523: uncharacterized protein LOC129290523 [K02914]
  129308332: 50S ribosomal protein L35, chloroplastic-like [K02916]
  129320843: 50S ribosomal protein L35, chloroplastic-like [K02916]
  129295724: 50S ribosomal protein L35, chloroplastic-like [K02916]
  129309094: uncharacterized protein LOC129309094 [K02919]
  rpl36 (55764277): ribosomal protein L36 [K02919]
  129318184: 60S ribosomal protein L3-like [K02925]
  129318194: 60S ribosomal protein L3 [K02925]
  129305288: 60S ribosomal protein L4 [K02930]
  129291787: 60S ribosomal protein L4 [K02930]
  129319397: 60S ribosomal protein L4 [K02930]
  129308273: 60S ribosomal protein L4-like [K02930]
  129300777: 60S ribosomal protein L4-like [K02930]
  129295138: 60S ribosomal protein L5 [K02932]
  129288558: 60S ribosomal protein L5-like [K02932]
  129313767: 60S ribosomal protein L6-like [K02934]
  129315934: 60S ribosomal protein L6 [K02934]
  129322141: 60S ribosomal protein L7-2 [K02937]
  129288131: 60S ribosomal protein L7-2-like [K02937]
  129314868: 60S ribosomal protein L7-1 [K02937]
  129306392: 60S ribosomal protein L7a-2-like [K02936]
  129293525: 60S ribosomal protein L7a-2 [K02936]
  129323041: 60S ribosomal protein L7a-2-like [K02936]
  129322361: 60S ribosomal protein L8-3 [K02938]
  129310655: 60S ribosomal protein L8-3 [K02938]
  129292753: 60S ribosomal protein L9-like [K02940]
  129294624: 60S ribosomal protein L9 [K02940]
  129299595: 60S ribosomal protein L9 [K02940]
  129298120: 60S ribosomal protein L10-like [K02866]
  129301913: 60S ribosomal protein L10-like [K02866]
  129301950: 60S ribosomal protein L10 [K02866]
  129313362: 60S ribosomal protein L10a [K02865]
  129315913: 60S ribosomal protein L10a-like [K02865]
  129297936: 60S ribosomal protein L11-like [K02868]
  129315899: 60S ribosomal protein L11-like [K02868]
  129315900: 60S ribosomal protein L11 [K02868]
  129306763: 60S ribosomal protein L12-like [K02870]
  129314287: 60S ribosomal protein L12-like [K02870]
  129316105: 60S ribosomal protein L12 [K02870]
  129322695: 60S ribosomal protein L13-1-like [K02873]
  129298597: 60S ribosomal protein L13-1-like [K02873]
  129311460: 60S ribosomal protein L13-1 [K02873]
  129306313: 60S ribosomal protein L13a-1 [K02872]
  129296212: 60S ribosomal protein L13a-4 [K02872]
  129288498: 60S ribosomal protein L13a-4 [K02872]
  129316067: 60S ribosomal protein L13a-4-like [K02872]
  129307774: probable 60S ribosomal protein L14 [K02875]
  129303742: probable 60S ribosomal protein L14 [K02875]
  129309328: 60S ribosomal protein L15-1 [K02877]
  129311574: 60S ribosomal protein L15-1-like [K02877]
  129312124: 60S ribosomal protein L15-1-like [K02877]
  129292779: 60S ribosomal protein L17-2 [K02880]
  129309334: 60S ribosomal protein L17-2-like [K02880]
  129319424: 60S ribosomal protein L18-2 [K02883]
  129297078: 60S ribosomal protein L18-2-like [K02883]
  129290750: 60S ribosomal protein L18-2-like [K02883]
  129285027: 60S ribosomal protein L18a-like [K02882]
  129285958: 60S ribosomal protein L18a isoform X1 [K02882]
  129301100: 60S ribosomal protein L18a-like [K02882]
  129301101: 60S ribosomal protein L18a [K02882]
  129292188: 60S ribosomal protein L19-1-like [K02885]
  129307198: 60S ribosomal protein L19-1 [K02885]
  129321467: 60S ribosomal protein L19-3-like [K02885]
  129296099: 60S ribosomal protein L19-1-like [K02885]
  129304922: 60S ribosomal protein L21-1 [K02889]
  129304249: 60S ribosomal protein L21-2-like [K02889]
  129305914: 60S ribosomal protein L22-2-like [K02891]
  129321799: 60S ribosomal protein L22-2-like [K02891]
  129322892: 60S ribosomal protein L22-2 [K02891]
  129306430: 60S ribosomal protein L23-like [K02894]
  129313992: 60S ribosomal protein L23-like [K02894]
  129303677: 60S ribosomal protein L23 [K02894]
  129321690: 60S ribosomal protein L23A-like [K02893]
  129313546: 60S ribosomal protein L23a-1 [K02893]
  129314840: 60S ribosomal protein L23a [K02893]
  129318707: probable ribosome biogenesis protein RLP24 [K02896]
  129295433: 60S ribosomal protein L24-like [K02896]
  129296352: 60S ribosomal protein L24-like [K02896]
  129298692: probable ribosome biogenesis protein RLP24 [K02896]
  129284565: 60S ribosomal protein L24 [K02896]
  129299305: 60S ribosomal protein L24-like [K02896]
  129314115: 60S ribosomal protein L24-like [K02896]
  129314226: 60S ribosomal protein L24-like [K02896]
  129322033: 60S ribosomal protein L26-1 [K02898]
  129311626: 60S ribosomal protein L26-1-like [K02898]
  129293491: 60S ribosomal protein L27 [K02901]
  129303657: 60S ribosomal protein L27 [K02901]
  129319825: 60S ribosomal protein L27a-3-like [K02900]
  129309451: 60S ribosomal protein L27a-3-like [K02900]
  129311606: 60S ribosomal protein L27a-3 [K02900]
  129288894: 60S ribosomal protein L27a-3-like [K02900]
  129291181: LOW QUALITY PROTEIN: 60S ribosomal protein L28-1-like [K02903]
  129288569: 60S ribosomal protein L28-2-like [K02903]
  129309897: 60S ribosomal protein L29-1-like [K02905]
  129310129: 60S ribosomal protein L29-1-like [K02905]
  129293223: 60S ribosomal protein L30-like isoform X1 [K02908]
  129287066: 60S ribosomal protein L30 [K02908]
  129301287: 60S ribosomal protein L30 [K02908]
  129302387: 60S ribosomal protein L30-like [K02908]
  129322668: 60S ribosomal protein L31 [K02910]
  129313559: 60S ribosomal protein L31-like [K02910]
  129291493: 60S ribosomal protein L32-1-like [K02912]
  129306259: 60S ribosomal protein L32-1-like [K02912]
  129295979: 60S ribosomal protein L32-1-like [K02912]
  129298373: 60S ribosomal protein L32-1-like [K02912]
  129284781: 60S ribosomal protein L32-1-like [K02912]
  129299282: 60S ribosomal protein L32-1-like [K02912]
  129287886: 60S ribosomal protein L32-1 [K02912]
  129306593: 60S ribosomal protein L34-like [K02915]
  129320741: 60S ribosomal protein L34 [K02915]
  129311472: 60S ribosomal protein L34-like [K02915]
  129306419: 60S ribosomal protein L35-like [K02918]
  129293453: 60S ribosomal protein L35-like [K02918]
  129297591: 60S ribosomal protein L35 [K02918]
  129286944: 60S ribosomal protein L35-like [K02918]
  129285177: 60S ribosomal protein L35a-1-like [K02917]
  129302977: 60S ribosomal protein L35a-1 [K02917]
  129302978: 60S ribosomal protein L35a-1 [K02917]
  129293543: 60S ribosomal protein L36-3-like [K02920]
  129290947: 60S ribosomal protein L36-3-like [K02920]
  129291454: 60S ribosomal protein L37-3 [K02922]
  129288937: 60S ribosomal protein L37-3 [K02922]
  129311438: 60S ribosomal protein L37a [K02921]
  129287750: 60S ribosomal protein L37a [K02921]
  129306815: 60S ribosomal protein L38 [K02923]
  129307221: 60S ribosomal protein L38 [K02923]
  129296958: 60S ribosomal protein L38 [K02923]
  129299340: 60S ribosomal protein L38 [K02923]
  129286798: 60S ribosomal protein L38-like [K02923]
  129320752: 60S ribosomal protein L39-like [K02924]
  129302378: 60S ribosomal protein L39 [K02924]
  129294695: ubiquitin-60S ribosomal protein L40 [K02927]
  129302882: ubiquitin-60S ribosomal protein L40 [K02927]
  129304823: ubiquitin-60S ribosomal protein L40 [K02927]
  129306924: 60S ribosomal protein L44-like [K02929]
  129297107: 60S ribosomal protein L44 [K02929]
  129287145: 60S ribosomal protein L44 [K02929]
  129304143: LOW QUALITY PROTEIN: 60S acidic ribosomal protein P0 [K02941]
  129291439: 60S acidic ribosomal protein P1-like [K02942]
  129320730: LOW QUALITY PROTEIN: 60S acidic ribosomal protein P3 [K02942]
  129289357: 60S acidic ribosomal protein P1-like [K02942]
  129307136: 60S acidic ribosomal protein P2A-like [K02943]
  129313216: 60S acidic ribosomal protein P2B-like [K02943]
  129316061: 60S acidic ribosomal protein P2A-like [K02943]
  129296178: 18S ribosomal RNA [K01979]
  129296183: 28S ribosomal RNA [K01982]
